Organism: Triticum turgidum
Source: MapMan bin assignment (PLAZA 5.0)

Genes assigned to this bin (3):
- TRITD5Av1G172550
- TRITD5Bv1G163410
- TRITD5Bv1G163440

MapMan bin: Protein modification > lipidation > Cys-linked prenylation > type-I protein prenyltransferase heterodimer > subunit alpha
Identifier: 18.3.2.1.1
Parent bin: Protein modification > lipidation > Cys-linked prenylation > type-I protein prenyltransferase heterodimer
